Organism: Dorcoceras hygrometricum
Source: PlantRegMap (part 1 of 2)
Method: promoter scan with the factor's binding motif, no further support

Genes with the motif in their promoter (3038):
F511_00005, F511_00032, F511_00044, F511_00065, F511_00125, F511_00134, F511_00139, F511_00140, F511_00148, F511_00149, F511_00152, F511_00156, F511_00161, F511_00164, F511_00207, F511_00296, F511_00297, F511_00310, F511_00330, F511_00424, F511_00516, F511_00563, F511_00598, F511_00611, F511_00619,
F511_00655, F511_00668, F511_00690, F511_00692, F511_00718, F511_00728, F511_00743, F511_00750, F511_00763, F511_00778, F511_00785, F511_00861, F511_00917, F511_00920, F511_00924, F511_00947, F511_00991, F511_01030, F511_01087, F511_01128, F511_01144, F511_01163, F511_01175, F511_01181, F511_01182,
F511_01184, F511_01195, F511_01209, F511_01223, F511_01230, F511_01239, F511_01355, F511_01392, F511_01476, F511_01530, F511_01546, F511_01558, F511_01620, F511_01623, F511_01627, F511_01663, F511_01686, F511_01724, F511_01734, F511_01736, F511_01737, F511_01779, F511_01819, F511_01832, F511_01894,
F511_01917, F511_01930, F511_01931, F511_01948, F511_01962, F511_02001, F511_02002, F511_02014, F511_02023, F511_02024, F511_02032, F511_02063, F511_02065, F511_02102, F511_02127, F511_02132, F511_02133, F511_02183, F511_02201, F511_02202, F511_02209, F511_02220, F511_02249, F511_02254, F511_02268,
F511_02289, F511_02298, F511_02345, F511_02347, F511_02348, F511_02349, F511_02350, F511_02352, F511_02353, F511_02354, F511_02355, F511_02356, F511_02357, F511_02359, F511_02360, F511_02361, F511_02364, F511_02365, F511_02366, F511_02368, F511_02369, F511_02370, F511_02371, F511_02372, F511_02373,
F511_02375, F511_02378, F511_02380, F511_02381, F511_02382, F511_02383, F511_02384, F511_02385, F511_02388, F511_02389, F511_02391, F511_02394, F511_02395, F511_02398, F511_02404, F511_02406, F511_02407, F511_02408, F511_02409, F511_02410, F511_02411, F511_02413, F511_02414, F511_02415, F511_02416,
F511_02418, F511_02420, F511_02421, F511_02422, F511_02423, F511_02424, F511_02425, F511_02469, F511_02500, F511_02505, F511_02506, F511_02547, F511_02557, F511_02570, F511_02607, F511_02638, F511_02645, F511_02652, F511_02658, F511_02666, F511_02674, F511_02676, F511_02743, F511_02774, F511_02799,
F511_02814, F511_02846, F511_02922, F511_02978, F511_03039, F511_03072, F511_03111, F511_03155, F511_03159, F511_03182, F511_03195, F511_03217, F511_03228, F511_03253, F511_03256, F511_03301, F511_03313, F511_03369, F511_03376, F511_03389, F511_03392, F511_03398, F511_03410, F511_03411, F511_03426,
F511_03446, F511_03451, F511_03489, F511_03497, F511_03498, F511_03504, F511_03511, F511_03545, F511_03546, F511_03561, F511_03565, F511_03589, F511_03609, F511_03663, F511_03680, F511_03684, F511_03707, F511_03717, F511_03719, F511_03735, F511_03763, F511_03775, F511_03815, F511_03919, F511_03974,
F511_03983, F511_03984, F511_04013, F511_04026, F511_04057, F511_04066, F511_04077, F511_04092, F511_04099, F511_04111, F511_04143, F511_04144, F511_04218, F511_04239, F511_04284, F511_04285, F511_04288, F511_04290, F511_04291, F511_04294, F511_04295, F511_04298, F511_04299, F511_04301, F511_04306,
F511_04308, F511_04309, F511_04311, F511_04312, F511_04313, F511_04317, F511_04318, F511_04319, F511_04321, F511_04322, F511_04323, F511_04324, F511_04326, F511_04328, F511_04331, F511_04334, F511_04336, F511_04337, F511_04338, F511_04419, F511_04446, F511_04447, F511_04462, F511_04477, F511_04478,
F511_04491, F511_04495, F511_04496, F511_04510, F511_04515, F511_04519, F511_04544, F511_04569, F511_04571, F511_04594, F511_04610, F511_04618, F511_04643, F511_04658, F511_04664, F511_04706, F511_04712, F511_04719, F511_04723, F511_04742, F511_04764, F511_04775, F511_04777, F511_04816, F511_04817,
F511_04825, F511_04840, F511_04896, F511_04920, F511_04935, F511_04960, F511_05022, F511_05026, F511_05124, F511_05273, F511_05278, F511_05303, F511_05314, F511_05322, F511_05326, F511_05349, F511_05366, F511_05384, F511_05414, F511_05428, F511_05451, F511_05509, F511_05537, F511_05543, F511_05568,
F511_05572, F511_05612, F511_05622, F511_05625, F511_05633, F511_05637, F511_05679, F511_05680, F511_05696, F511_05701, F511_05727, F511_05745, F511_05766, F511_05771, F511_05844, F511_05889, F511_05905, F511_05939, F511_06003, F511_06068, F511_06073, F511_06112, F511_06136, F511_06143, F511_06176,
F511_06179, F511_06188, F511_06189, F511_06193, F511_06227, F511_06232, F511_06233, F511_06257, F511_06275, F511_06278, F511_06279, F511_06284, F511_06290, F511_06353, F511_06371, F511_06381, F511_06391, F511_06422, F511_06530, F511_06531, F511_06540, F511_06559, F511_06579, F511_06580, F511_06582,
F511_06606, F511_06636, F511_06670, F511_06679, F511_06703, F511_06706, F511_06779, F511_06865, F511_06880, F511_06898, F511_06899, F511_06921, F511_06930, F511_06935, F511_06946, F511_06956, F511_06957, F511_06991, F511_07014, F511_07056, F511_07064, F511_07122, F511_07136, F511_07210, F511_07225,
F511_07249, F511_07255, F511_07302, F511_07309, F511_07340, F511_07353, F511_07379, F511_07403, F511_07483, F511_07499, F511_07518, F511_07522, F511_07526, F511_07537, F511_07593, F511_07619, F511_07635, F511_07661, F511_07666, F511_07672, F511_07711, F511_07734, F511_07769, F511_07844, F511_07894,
F511_07899, F511_07919, F511_07921, F511_07928, F511_07953, F511_07967, F511_08025, F511_08026, F511_08027, F511_08028, F511_08029, F511_08030, F511_08031, F511_08035, F511_08037, F511_08038, F511_08040, F511_08041, F511_08045, F511_08046, F511_08047, F511_08048, F511_08050, F511_08051, F511_08052,
F511_08053, F511_08055, F511_08057, F511_08060, F511_08063, F511_08078, F511_08079, F511_08080, F511_08081, F511_08082, F511_08083, F511_08084, F511_08088, F511_08089, F511_08091, F511_08092, F511_08093, F511_08095, F511_08096, F511_08097, F511_08098, F511_08099, F511_08100, F511_08101, F511_08102,
F511_08104, F511_08106, F511_08107, F511_08108, F511_08109, F511_08111, F511_08112, F511_08113, F511_08114, F511_08115, F511_08117, F511_08118, F511_08119, F511_08121, F511_08122, F511_08124, F511_08125, F511_08126, F511_08127, F511_08128, F511_08129, F511_08254, F511_08294, F511_08296, F511_08301,
F511_08321, F511_08336, F511_08339, F511_08342, F511_08351, F511_08360, F511_08383, F511_08419, F511_08432, F511_08489, F511_08492, F511_08494, F511_08496, F511_08499, F511_08500, F511_08501, F511_08502, F511_08503, F511_08504, F511_08505, F511_08506, F511_08510, F511_08512, F511_08513, F511_08517,
F511_08521, F511_08522, F511_08524, F511_08525, F511_08526, F511_08528, F511_08529, F511_08531, F511_08536, F511_08538, F511_08539, F511_08540, F511_08541, F511_08562, F511_08574, F511_08600, F511_08602, F511_08606, F511_08663, F511_08665, F511_08675, F511_08676, F511_08686, F511_08698, F511_08708,
F511_08712, F511_08785, F511_08788, F511_08825, F511_08838, F511_08864, F511_08885, F511_08887, F511_08891, F511_09040, F511_09056, F511_09090, F511_09093, F511_09110, F511_09129, F511_09236, F511_09268, F511_09272, F511_09295, F511_09317, F511_09331, F511_09333, F511_09351, F511_09359, F511_09360,
F511_09361, F511_09364, F511_09365, F511_09366, F511_09367, F511_09368, F511_09371, F511_09372, F511_09374, F511_09376, F511_09377, F511_09380, F511_09382, F511_09383, F511_09385, F511_09388, F511_09389, F511_09390, F511_09391, F511_09393, F511_09394, F511_09396, F511_09397, F511_09398, F511_09399,
F511_09400, F511_09403, F511_09404, F511_09405, F511_09407, F511_09409, F511_09413, F511_09421, F511_09438, F511_09441, F511_09445, F511_09446, F511_09447, F511_09448, F511_09449, F511_09452, F511_09453, F511_09455, F511_09457, F511_09458, F511_09459, F511_09460, F511_09462, F511_09464, F511_09507,
F511_09525, F511_09546, F511_09548, F511_09579, F511_09591, F511_09594, F511_09597, F511_09652, F511_09657, F511_09676, F511_09723, F511_09726, F511_09793, F511_09819, F511_09828, F511_09849, F511_09863, F511_09865, F511_09879, F511_09904, F511_09926, F511_09968, F511_10002, F511_10003, F511_10016,
F511_10017, F511_10027, F511_10040, F511_10049, F511_10053, F511_10054, F511_10058, F511_10086, F511_10139, F511_10143, F511_10148, F511_10152, F511_10172, F511_10194, F511_10209, F511_10210, F511_10211, F511_10212, F511_10299, F511_10334, F511_10351, F511_10354, F511_10358, F511_10448, F511_10453,
F511_10460, F511_10490, F511_10496, F511_10501, F511_10540, F511_10552, F511_10574, F511_10575, F511_10588, F511_10601, F511_10634, F511_10651, F511_10660, F511_10691, F511_10802, F511_10804, F511_10806, F511_10808, F511_10826, F511_10876, F511_10905, F511_10922, F511_10941, F511_10955, F511_10994,
F511_11006, F511_11019, F511_11031, F511_11063, F511_11070, F511_11075, F511_11126, F511_11210, F511_11223, F511_11245, F511_11255, F511_11277, F511_11305, F511_11313, F511_11365, F511_11406, F511_11416, F511_11460, F511_11467, F511_11523, F511_11530, F511_11538, F511_11549, F511_11573, F511_11619,
F511_11631, F511_11655, F511_11682, F511_11687, F511_11707, F511_11714, F511_11733, F511_11746, F511_11764, F511_11765, F511_11793, F511_11837, F511_11923, F511_11936, F511_11958, F511_12002, F511_12010, F511_12011, F511_12017, F511_12052, F511_12128, F511_12166, F511_12189, F511_12254, F511_12268,
F511_12284, F511_12286, F511_12288, F511_12305, F511_12306, F511_12333, F511_12337, F511_12342, F511_12362, F511_12395, F511_12402, F511_12416, F511_12418, F511_12428, F511_12488, F511_12492, F511_12500, F511_12534, F511_12547, F511_12551, F511_12573, F511_12584, F511_12591, F511_12611, F511_12635,
F511_12670, F511_12671, F511_12688, F511_12735, F511_12770, F511_12823, F511_12826, F511_12835, F511_12930, F511_12941, F511_13078, F511_13087, F511_13106, F511_13116, F511_13120, F511_13223, F511_13247, F511_13250, F511_13291, F511_13306, F511_13307, F511_13318, F511_13322, F511_13342, F511_13353,
F511_13375, F511_13398, F511_13403, F511_13404, F511_13418, F511_13419, F511_13425, F511_13429, F511_13446, F511_13516, F511_13526, F511_13570, F511_13589, F511_13601, F511_13610, F511_13619, F511_13630, F511_13640, F511_13654, F511_13678, F511_13702, F511_13713, F511_13726, F511_13728, F511_13740,
F511_13752, F511_13773, F511_13775, F511_13783, F511_13827, F511_13843, F511_13846, F511_13882, F511_13939, F511_13958, F511_13983, F511_14014, F511_14086, F511_14088, F511_14148, F511_14216, F511_14281, F511_14282, F511_14294, F511_14343, F511_14356, F511_14372, F511_14381, F511_14430, F511_14442,
F511_14447, F511_14449, F511_14476, F511_14499, F511_14502, F511_14516, F511_14534, F511_14537, F511_14584, F511_14615, F511_14632, F511_14675, F511_14679, F511_14696, F511_14744, F511_14746, F511_14750, F511_14751, F511_14787, F511_14858, F511_14940, F511_14971, F511_14980, F511_14982, F511_14992,
F511_15023, F511_15027, F511_15037, F511_15059, F511_15096, F511_15117, F511_15126, F511_15139, F511_15145, F511_15150, F511_15153, F511_15154, F511_15194, F511_15220, F511_15253, F511_15255, F511_15287, F511_15304, F511_15332, F511_15357, F511_15407, F511_15444, F511_15470, F511_15472, F511_15518,
F511_15544, F511_15545, F511_15547, F511_15548, F511_15549, F511_15550, F511_15553, F511_15554, F511_15555, F511_15556, F511_15557, F511_15559, F511_15560, F511_15561, F511_15564, F511_15565, F511_15566, F511_15567, F511_15568, F511_15569, F511_15570, F511_15571, F511_15573, F511_15574, F511_15577,
F511_15578, F511_15579, F511_15655, F511_15668, F511_15675, F511_15695, F511_15734, F511_15736, F511_15746, F511_15747, F511_15753, F511_15780, F511_15784, F511_15792, F511_15795, F511_15797, F511_15825, F511_15828, F511_15843, F511_15847, F511_15882, F511_15896, F511_15924, F511_15957, F511_15987,
F511_16023, F511_16027, F511_16039, F511_16092, F511_16108, F511_16109, F511_16110, F511_16146, F511_16175, F511_16179, F511_16196, F511_16198, F511_16202, F511_16203, F511_16204, F511_16206, F511_16208, F511_16209, F511_16211, F511_16212, F511_16218, F511_16219, F511_16221, F511_16223, F511_16224,
F511_16228, F511_16237, F511_16266, F511_16290, F511_16314, F511_16317, F511_16319, F511_16342, F511_16347, F511_16384, F511_16414, F511_16415, F511_16417, F511_16442, F511_16513, F511_16552, F511_16563, F511_16592, F511_16641, F511_16706, F511_16714, F511_16732, F511_16746, F511_16786, F511_16797,
F511_16821, F511_16835, F511_16838, F511_16859, F511_16876, F511_16899, F511_16901, F511_16902, F511_16933, F511_16934, F511_16935, F511_16939, F511_16972, F511_16973, F511_16982, F511_16983, F511_16984, F511_16989, F511_17075, F511_17090, F511_17110, F511_17117, F511_17125, F511_17162, F511_17187,
F511_17192, F511_17247, F511_17271, F511_17277, F511_17298, F511_17339, F511_17373, F511_17384, F511_17400, F511_17430, F511_17458, F511_17464, F511_17468, F511_17472, F511_17487, F511_17496, F511_17510, F511_17537, F511_17539, F511_17565, F511_17602, F511_17613, F511_17644, F511_17680, F511_17702,
F511_17750, F511_17833, F511_17849, F511_17864, F511_17907, F511_17925, F511_17932, F511_17961, F511_18013, F511_18021, F511_18022, F511_18036, F511_18051, F511_18091, F511_18101, F511_18142, F511_18148, F511_18149, F511_18168, F511_18194, F511_18247, F511_18272, F511_18293, F511_18295, F511_18316,
F511_18326, F511_18334, F511_18350, F511_18371, F511_18376, F511_18396, F511_18431, F511_18436, F511_18442, F511_18463, F511_18474, F511_18533, F511_18547, F511_18548, F511_18549, F511_18574, F511_18624, F511_18669, F511_18678, F511_18712, F511_18792, F511_18802, F511_18806, F511_18813, F511_18814,
F511_18830, F511_18842, F511_18863, F511_18864, F511_18904, F511_18919, F511_18941, F511_18965, F511_18980, F511_18984, F511_19040, F511_19075, F511_19104, F511_19133, F511_19156, F511_19159, F511_19174, F511_19186, F511_19227, F511_19242, F511_19244, F511_19268, F511_19289, F511_19297, F511_19309,
F511_19310, F511_19346, F511_19349, F511_19354, F511_19388, F511_19399, F511_19406, F511_19418, F511_19468, F511_19475, F511_19483, F511_19484, F511_19493, F511_19496, F511_19499, F511_19501, F511_19512, F511_19548, F511_19574, F511_19576, F511_19578, F511_19579, F511_19580, F511_19581, F511_19584,
F511_19585, F511_19599, F511_19649, F511_19662, F511_19674, F511_19677, F511_19678, F511_19681, F511_19683, F511_19685, F511_19690, F511_19709, F511_19726, F511_19740, F511_19747, F511_19755, F511_19774, F511_19800, F511_19822, F511_19885, F511_19935, F511_19965, F511_19994, F511_19999, F511_20027,
F511_20039, F511_20080, F511_20097, F511_20125, F511_20170, F511_20175, F511_20185, F511_20191, F511_20265, F511_20302, F511_20363, F511_20365, F511_20369, F511_20370, F511_20407, F511_20408, F511_20449, F511_20455, F511_20461, F511_20475, F511_20476, F511_20514, F511_20518, F511_20523, F511_20527,
F511_20533, F511_20535, F511_20543, F511_20549, F511_20564, F511_20585, F511_20610, F511_20625, F511_20667, F511_20695, F511_20724, F511_20757, F511_20778, F511_20817, F511_20853, F511_20857, F511_20860, F511_20881, F511_20892, F511_20907, F511_20940, F511_20948, F511_20966, F511_20994, F511_21043,
F511_21054, F511_21068, F511_21069, F511_21070, F511_21074, F511_21076, F511_21079, F511_21120, F511_21135, F511_21137, F511_21157, F511_21166, F511_21213, F511_21236, F511_21238, F511_21250, F511_21266, F511_21269, F511_21285, F511_21294, F511_21296, F511_21309, F511_21312, F511_21313, F511_21368,
F511_21375, F511_21460, F511_21465, F511_21478, F511_21493, F511_21518, F511_21523, F511_21539, F511_21545, F511_21546, F511_21548, F511_21555, F511_21579, F511_21592, F511_21605, F511_21616, F511_21622, F511_21627, F511_21693, F511_21700, F511_21713, F511_21769, F511_21774, F511_21783, F511_21816,
F511_21834, F511_21859, F511_21860, F511_21886, F511_21897, F511_21901, F511_21943, F511_22057, F511_22066, F511_22076, F511_22091, F511_22111, F511_22114, F511_22138, F511_22157, F511_22170, F511_22218, F511_22223, F511_22257, F511_22262, F511_22282, F511_22312, F511_22318, F511_22333, F511_22352,
F511_22354, F511_22355, F511_22417, F511_22436, F511_22451, F511_22480, F511_22481, F511_22507, F511_22511, F511_22544, F511_22547, F511_22571, F511_22645, F511_22674, F511_22695, F511_22705, F511_22719, F511_22754, F511_22756, F511_22765, F511_22780, F511_22860, F511_22878, F511_22908, F511_22927,
F511_22952, F511_22954, F511_22984, F511_23010, F511_23018, F511_23027, F511_23045, F511_23069, F511_23079, F511_23098, F511_23105, F511_23122, F511_23173, F511_23205, F511_23212, F511_23217, F511_23226, F511_23234, F511_23248, F511_23309, F511_23340, F511_23356, F511_23385, F511_23386, F511_23410,
F511_23416, F511_23435, F511_23439, F511_23458, F511_23476, F511_23478, F511_23499, F511_23524, F511_23534, F511_23537, F511_23559, F511_23566, F511_23577, F511_23627, F511_23669, F511_23686, F511_23688, F511_23691, F511_23706, F511_23712, F511_23736, F511_23738, F511_23786, F511_23828, F511_23846,
F511_23866, F511_23902, F511_23920, F511_23931, F511_23950, F511_23968, F511_23971, F511_23976, F511_23989, F511_24074, F511_24088, F511_24102, F511_24104, F511_24125, F511_24145, F511_24159, F511_24164, F511_24175, F511_24182, F511_24183, F511_24227, F511_24231, F511_24237, F511_24253, F511_24273,
F511_24274, F511_24275, F511_24276, F511_24277, F511_24278, F511_24279, F511_24282, F511_24283, F511_24285, F511_24333, F511_24344, F511_24345, F511_24361, F511_24365, F511_24376, F511_24396, F511_24403, F511_24414, F511_24424, F511_24443, F511_24461, F511_24464, F511_24467, F511_24472, F511_24476,
F511_24499, F511_24540, F511_24564, F511_24585, F511_24592, F511_24596, F511_24660, F511_24678, F511_24713, F511_24717, F511_24736, F511_24750, F511_24791, F511_24797, F511_24822, F511_24823, F511_24825, F511_24829, F511_24842, F511_24855, F511_24856, F511_24863, F511_24876, F511_24880, F511_24895,
F511_24899, F511_24901, F511_24916, F511_24918, F511_24919, F511_24935, F511_24980, F511_25033, F511_25064, F511_25070, F511_25094, F511_25108, F511_25128, F511_25139, F511_25190, F511_25191, F511_25192, F511_25193, F511_25195, F511_25197, F511_25198, F511_25200, F511_25201, F511_25204, F511_25205,
F511_25207, F511_25208, F511_25209, F511_25210, F511_25211, F511_25212, F511_25242, F511_25274, F511_25284, F511_25288, F511_25291, F511_25318, F511_25338, F511_25340, F511_25354, F511_25436, F511_25465, F511_25484, F511_25485, F511_25527, F511_25546, F511_25563, F511_25567, F511_25629, F511_25651,
F511_25663, F511_25710, F511_25758, F511_25764, F511_25765, F511_25779, F511_25789, F511_25813, F511_25823, F511_25826, F511_25839, F511_25855, F511_25885, F511_25996, F511_26001, F511_26020, F511_26026, F511_26077, F511_26107, F511_26111, F511_26120, F511_26136, F511_26138, F511_26144, F511_26183

Regulon: F511_06360 targets
